Organism: Actinidia chinensis

Inferred computationally, by protein orthology, from the curated rice pathway; names of forms and residue numbers follow that pathway's proteins.

Steps (the source gives no order; links and order are inferred where one step's product is used by another):

1. (1->4)-beta-D-glucan + UDP-xyl -> GXGG xyloglucan + UDP
Inputs: (1->4)-beta-D-glucan + UDP-Xyl
Outputs: GXGG xyloglucan + UDP
Takes place in: Golgi lumen
Where:
  UDP-Xyl = UDP-alpha-D-xylose(2-)
  GXGG xyloglucan = GXGG xylogulcan
Followed by: step 2

2. UDP-xyl + GXGG xyloglucan -> XXXG xyloglucan + UDP
Inputs: 2 UDP-Xyl + GXGG xyloglucan
Outputs: XXXG xyloglucan + 2 H+ + 2 UDP
Takes place in: Golgi lumen
Catalysed by: Xyloglucan Xylosyl transferase, xyloglucan 6-xylosyltransferase activity (EC 2.4.2.39)
Where:
  XXXG xyloglucan = XXXG xylogulcan
  Xyloglucan Xylosyl transferase = any of Homologues of Xyloglucan Xylosyl transferase (LOC_Os02g49140), Homologues of Xyloglucan Xylosyl transferase (LOC_Os12g05380)
  Homologues of Xyloglucan Xylosyl transferase (LOC_Os02g49140) = any of CEY00_Acc30948, CEY00_Acc05967, CEY00_Acc00521, CEY00_Acc10263, CEY00_Acc14751, CEY00_Acc30947, CEY00_Acc05968, CEY00_Acc10264
  Homologues of Xyloglucan Xylosyl transferase (LOC_Os12g05380) = any of CEY00_Acc18296, CEY00_Acc26684
Followed by: step 3

3. XXXG xyloglucan + UDP-Gal -> XXLG xyloglucan + UDP
Inputs: XXXG xyloglucan + UDP-Gal
Outputs: XXLG xyloglucan + UDP
Takes place in: Golgi lumen
Catalysed by: Homologues of Xyloglucan galactosyl transferase (LOC_Os03g05110), hexosyltransferase activity (EC 2.4.1)
Where:
  UDP-Gal = UDP-alpha-D-galactose(2-)
  XXLG xyloglucan = XXLG xylogulcan
  Homologues of Xyloglucan galactosyl transferase (LOC_Os03g05110) = any of CEY00_Acc32028, CEY00_Acc29934

4. XLLG xyloglucan + GDP-fuc -> XLFG xyloglucan + GDP
Inputs: XLLG xyloglucan + GDP-Fuc
Outputs: XLFG xyloglucan + GDP + H+
Takes place in: Golgi lumen
Catalysed by: alpha-1,2-fucosyltransferase, 3-galactosyl-N-acetylglucosaminide 4-alpha-L-fucosyltransferase activity (EC 2.4.1.65)
Where:
  XLLG xyloglucan = XLLG xylogulcan
  GDP-Fuc = GDP-beta-L-fucose(2-)
  XLFG xyloglucan = XLFG xylogulcan
  alpha-1,2-fucosyltransferase = any of Homologues of alpha-1,2-fucosyltransferase (LOC_Os02g52640), Homologues of Xyloglucan galactosyl transferase (LOC_Os03g05110)
  Homologues of alpha-1,2-fucosyltransferase (LOC_Os02g52640) = any of CEY00_Acc14075, CEY00_Acc14074

Members (14): CEY00_Acc00521, CEY00_Acc05967, CEY00_Acc05968, CEY00_Acc10263, CEY00_Acc10264, CEY00_Acc14074, CEY00_Acc14075, CEY00_Acc14751, CEY00_Acc18296, CEY00_Acc26684, CEY00_Acc29934, CEY00_Acc30947, CEY00_Acc30948, CEY00_Acc32028

Name of the pathway: Xyloglucan biosynthesis
Plant Reactome R-ACH-5655101; GO: xyloglucan biosynthetic process (GO:0009969)

Parent pathway: Carbohydrate metabolism